Biotin metabolism - Phocaeicola salanitronis
KEGG pathway bsa00780
Organism: Phocaeicola salanitronis (Prokaryotes > Bacteria > Bacteroidota > Phocaeicola)
Projected from a reference pathway through KEGG orthologs, so not all of it need apply to this organism.
Class: Metabolism > Metabolism of cofactors and vitamins

Pimeloyl-ACP biosynthesis, BioC-BioH pathway, malonyl-ACP => pimeloyl-ACP (module M00572, complete in this genome)
1. Malonyl-[acyl-carrier protein] => Malonyl-[acp] methyl ester. S-Adenosyl-L-methionine + Malonyl-[acyl-carrier protein] <=> S-Adenosyl-L-homocysteine + Malonyl-[acp] methyl ester (R09543, EC 2.1.1.197). Catalysed by malonyl-CoA O-methyltransferase: Bacsa_2830.
2. Malonyl-[acp] methyl ester => 3-Ketoglutaryl-[acp] methyl ester. Malonyl-[acp] methyl ester + Malonyl-[acyl-carrier protein] <=> 3-Ketoglutaryl-[acp] methyl ester + CO2 + Acyl-carrier protein (R10115, EC 2.3.1.179, 2.3.1.41). Catalysed by 3-oxoacyl-[acyl-carrier-protein] synthase I: Bacsa_3278; 3-oxoacyl-[acyl-carrier-protein] synthase II: Bacsa_2234.
3. 3-Ketoglutaryl-[acp] methyl ester => 3-Hydroxyglutaryl-[acp] methyl ester. 3-Ketoglutaryl-[acp] methyl ester + NADPH + H+ <=> 3-Hydroxyglutaryl-[acp] methyl ester + NADP+ (R10116, EC 1.1.1.100). Catalysed by 3-oxoacyl-[acyl-carrier protein] reductase: Bacsa_2971, Bacsa_3283.
4. 3-Hydroxyglutaryl-[acp] methyl ester => Enoylglutaryl-[acp] methyl ester. 3-Hydroxyglutaryl-[acp] methyl ester <=> Enoylglutaryl-[acp] methyl ester + H2O (R10117, EC 4.2.1.59). Catalysed by 3-hydroxyacyl-[acyl-carrier-protein] dehydratase: Bacsa_3281.
5. Enoylglutaryl-[acp] methyl ester => Glutaryl-[acp] methyl ester. Enoylglutaryl-[acp] methyl ester + NADPH + H+ <=> Glutaryl-[acp] methyl ester + NADP+ (R10118, EC 1.3.1.10). Catalysed by enoyl-[acyl-carrier protein] reductase I: Bacsa_1662.
6. Glutaryl-[acp] methyl ester => 3-Ketopimeloyl-[acp] methyl ester. Glutaryl-[acp] methyl ester + Malonyl-[acyl-carrier protein] <=> 3-Ketopimeloyl-[acp] methyl ester + CO2 + Acyl-carrier protein (R10119, EC 2.3.1.179, 2.3.1.41). Catalysed by 3-oxoacyl-[acyl-carrier-protein] synthase I: Bacsa_3278; 3-oxoacyl-[acyl-carrier-protein] synthase II: Bacsa_2234.
7. 3-Ketopimeloyl-[acp] methyl ester => 3-Hydroxypimeloyl-[acp] methyl ester. 3-Ketopimeloyl-[acp] methyl ester + NADPH + H+ <=> 3-Hydroxypimeloyl-[acp] methyl ester + NADP+ (R10120, EC 1.1.1.100). Catalysed by 3-oxoacyl-[acyl-carrier protein] reductase: Bacsa_2971, Bacsa_3283.
8. 3-Hydroxypimeloyl-[acp] methyl ester => Enoylpimeloyl-[acp] methyl ester. 3-Hydroxypimeloyl-[acp] methyl ester <=> Enoylpimeloyl-[acp] methyl ester + H2O (R10121, EC 4.2.1.59). Catalysed by 3-hydroxyacyl-[acyl-carrier-protein] dehydratase: Bacsa_3281.
9. Enoylpimeloyl-[acp] methyl ester => Pimeloyl-[acyl-carrier protein] methyl ester. Enoylpimeloyl-[acp] methyl ester + NADPH + H+ <=> Pimeloyl-[acyl-carrier protein] methyl ester + NADP+ (R10122, EC 1.3.1.10). Catalysed by enoyl-[acyl-carrier protein] reductase I: Bacsa_1662.
10. Pimeloyl-[acyl-carrier protein] methyl ester => Pimeloyl-[acyl-carrier protein]. Pimeloyl-[acyl-carrier protein] methyl ester + H2O <=> Pimeloyl-[acyl-carrier protein] + Methanol (R09725, EC 3.1.1.85). Catalysed by pimeloyl-[acyl-carrier protein] methyl ester esterase: Bacsa_2829.

Biotin biosynthesis, pimeloyl-ACP/CoA => biotin (module M00123, complete in this genome)
1. Pimeloyl-[acyl-carrier protein] => 8-Amino-7-oxononanoate. Pimeloyl-[acyl-carrier protein] + L-Alanine <=> 8-Amino-7-oxononanoate + Acyl-carrier protein + CO2 (R10124, EC 2.3.1.47). Catalysed by 8-amino-7-oxononanoate synthase: Bacsa_2828.
2. New starting compound: Pimeloyl-CoA => 8-Amino-7-oxononanoate. Pimeloyl-CoA + L-Alanine <=> 8-Amino-7-oxononanoate + CoA + CO2 (R03210, EC 2.3.1.47). Catalysed by 8-amino-7-oxononanoate synthase: Bacsa_2828.
3. 8-Amino-7-oxononanoate => 7,8-Diaminononanoate. S-Adenosyl-L-methionine + 8-Amino-7-oxononanoate <=> S-Adenosyl-4-methylthio-2-oxobutanoate + 7,8-Diaminononanoate (R03231, EC 2.6.1.62). Catalysed by adenosylmethionine---8-amino-7-oxononanoate aminotransferase: Bacsa_2827.
4. 7,8-Diaminononanoate => Dethiobiotin. ATP + 7,8-Diaminononanoate + CO2 <=> ADP + Orthophosphate + Dethiobiotin (R03182, EC 6.3.3.3). Catalysed by dethiobiotin synthetase: Bacsa_2831.
5. Dethiobiotin => Biotin. Dethiobiotin + Sulfur donor + 2 S-Adenosyl-L-methionine + 2 e- + 2 H+ <=> Biotin + 2 L-Methionine + 2 5'-Deoxyadenosine (R01078, EC 2.8.1.6). Catalysed by biotin synthase: Bacsa_2826.

Further reactions
  8-Amino-7-(carboxyamino)nonanoate => Dethiobiotin. 8-Amino-7-(carboxyamino)nonanoate + ATP <=> Dethiobiotin + ADP + Orthophosphate (R12934, EC 6.3.3.3). Catalysed by dethiobiotin synthetase: Bacsa_2831.
  Biotin => Biotinyl-5'-AMP. ATP + Biotin <=> Diphosphate + Biotinyl-5'-AMP (R01074, EC 6.3.4.15). Catalysed by BirA family transcriptional regulator, biotin operon repressor / biotin---[acetyl-CoA-carboxylase] ligase: Bacsa_1278.
  Biotinyl-5'-AMP => Holo-[carboxylase]. Biotinyl-5'-AMP + Apo-[carboxylase] <=> AMP + Holo-[carboxylase] (R05145, EC 6.3.4.15). Catalysed by BirA family transcriptional regulator, biotin operon repressor / biotin---[acetyl-CoA-carboxylase] ligase: Bacsa_1278.

Other genes on the map
  Bacsa_0567: 8-amino-7-oxononanoate synthase [K00654; EC 2.3.1.50]

Modules complete in this genome
  Biotin biosynthesis, pimeloyl-ACP/CoA => biotin (M00123)
  Pimeloyl-ACP biosynthesis, BioC-BioH pathway, malonyl-ACP => pimeloyl-ACP (M00572)
